Propanoate metabolism - Xanthomonas bundabergensis
KEGG pathway xbn00640
Organism: Xanthomonas bundabergensis (Prokaryotes > Bacteria > other Gammaproteobacteria > Xanthomonas)
The steps and any description are KEGG's general ones. This genome's genes are matched to them by orthology.
Only part of this genome's gene assignments is listed here.
Class: Metabolism > Carbohydrate metabolism

[Methylcitrate cycle (module M00982, complete in this genome)]
1. Oxaloacetate + Propanoyl-CoA <=> 2-Methylcitrate. 2-Methylcitrate + CoA <=> Propanoyl-CoA + Oxaloacetate + H2O (R00931, EC 2.3.3.5). Catalysed by 2-methylcitrate synthase: prpC (AB3X10_16860).
2. 2-Methylcitrate => 2-Methyl-trans-aconitate. 2-Methylcitrate <=> 2-Methyl-trans-aconitate + H2O (R11263, EC 4.2.1.117). Catalysed by 2-methylcitrate dehydratase (2-methyl-trans-aconitate forming): acnD (AB3X10_16855).
3. 2-Methyl-trans-aconitate <=> (Z)-But-2-ene-1,2,3-tricarboxylate (R11264, EC 5.3.3.-). Catalysed by 2-methylaconitate isomerase: prpF (AB3X10_16845).
4. (Z)-But-2-ene-1,2,3-tricarboxylate <=> (2S,3R)-3-Hydroxybutane-1,2,3-tricarboxylate. (2S,3R)-3-Hydroxybutane-1,2,3-tricarboxylate <=> (Z)-But-2-ene-1,2,3-tricarboxylate + H2O (R04425, EC 4.2.1.99). Catalysed by aconitate hydratase 2 / 2-methylisocitrate dehydratase: acnB (AB3X10_12255); aconitate hydratase A / 2-methylisocitrate dehydratase: acnA (AB3X10_12270).
5. (2S,3R)-3-Hydroxybutane-1,2,3-tricarboxylate <=> Succinate. (2S,3R)-3-Hydroxybutane-1,2,3-tricarboxylate <=> Pyruvate + Succinate (R00409, EC 4.1.3.30). Catalysed by isocitrate/methylisocitrate lyase: aceA (AB3X10_01515); methylisocitrate lyase: prpB (AB3X10_16870).
6. Succinate => Fumarate. Quinone + Succinate <=> Hydroquinone + Fumarate (R02164, EC 1.3.5.1). Catalysed by succinate dehydrogenase flavoprotein subunit: sdhA (AB3X10_13760); succinate dehydrogenase cytochrome b subunit: sdhC (AB3X10_13770); succinate dehydrogenase membrane anchor subunit: sdhD (AB3X10_13765).
7. Fumarate => (S)-Malate. Reaction R01082.
8. (S)-Malate => Oxaloacetate. Reaction R00342 or R00361.

[Further reactions]
* Propenoyl-CoA <=> 3-Hydroxypropionyl-CoA. 3-Hydroxypropionyl-CoA <=> Propenoyl-CoA + H2O (R03045, EC 4.2.1.17). Catalysed by 3-hydroxyacyl-CoA dehydrogenase / enoyl-CoA hydratase / 3-hydroxybutyryl-CoA epimerase: AB3X10_15745.
* Propanoyl-CoA <=> Propionyladenylate. Propionyladenylate + CoA <=> AMP + Propanoyl-CoA (R00926, EC 6.2.1.1, 6.2.1.17). Catalysed by acetyl-CoA synthetase: acs (AB3X10_22630); propionyl-CoA synthetase: prpE (AB3X10_17485).
* Propionyladenylate <=> Propanoate. ATP + Propanoate <=> Diphosphate + Propionyladenylate (R01354, EC 6.2.1.1, 6.2.1.17). Catalysed by acetyl-CoA synthetase: acs; propionyl-CoA synthetase: prpE.
* Propanoate <=> Propanoyl-CoA. ATP + Propanoate + CoA <=> ADP + Orthophosphate + Propanoyl-CoA (R00920, EC 6.2.1.13). Catalysed by acetate---CoA ligase (ADP-forming): AB3X10_02205.
* Thiamin diphosphate + 2-Oxobutanoate => 2-(alpha-Hydroxypropyl)thiamine diphosphate. 2-Oxobutanoate + Thiamin diphosphate <=> 2-(alpha-Hydroxypropyl)thiamine diphosphate + CO2 (R10996, EC 1.2.4.4). Catalysed by 2-oxoisovalerate dehydrogenase E1 component subunit alpha: pdhA (AB3X10_20970).
* 2-(alpha-Hydroxypropyl)thiamine diphosphate + Enzyme N6-(lipoyl)lysine <=> Enzyme N6-(S-propyldihydrolipoyl)lysine + Thiamin diphosphate (R10997, EC 1.2.4.4). Catalysed by 2-oxoisovalerate dehydrogenase E1 component subunit alpha: pdhA.
* Enzyme N6-(dihydrolipoyl)lysine => Enzyme N6-(lipoyl)lysine. Enzyme N6-(dihydrolipoyl)lysine + NAD+ <=> Enzyme N6-(lipoyl)lysine + NADH + H+ (R07618, EC 1.8.1.4). Catalysed by dihydrolipoyl dehydrogenase: lpdA (AB3X10_10015), lpdA (AB3X10_19535).
* beta-Alanine <=> 3-Oxopropanoate. beta-Alanine + 2-Oxoglutarate <=> 3-Oxopropanoate + L-Glutamate (R00908, EC 2.6.1.19). Catalysed by 4-aminobutyrate aminotransferase / (S)-3-amino-2-methylpropionate transaminase / 5-aminovalerate transaminase: AB3X10_13520.
* Acetyl-CoA => Malonyl-CoA. ATP + Acetyl-CoA + HCO3- <=> ADP + Orthophosphate + Malonyl-CoA (R00742, EC 6.4.1.2). Catalysed by acetyl-CoA carboxylase, biotin carboxylase subunit: accC (AB3X10_20515); acetyl-CoA carboxylase carboxyl transferase subunit beta: accD (AB3X10_14805); acetyl-CoA carboxylase biotin carboxyl carrier protein: accB (AB3X10_20505).
* Succinate <=> Succinyl-CoA. ATP + Succinate + CoA <=> ADP + Orthophosphate + Succinyl-CoA (R00405, EC 6.2.1.5). Catalysed by succinyl-CoA synthetase alpha subunit: sucD (AB3X10_05775); succinyl-CoA synthetase beta subunit: sucC (AB3X10_05770).

[Modules complete in this genome]
* Methylcitrate cycle (M00982)
